A KEGG organism pathway
Organism: Chionomys nivalis (European snow vole) (Eukaryotes > Animals > Mammals > Rodents)
Genes are placed on KEGG's reference pathway by orthology. The organism may not use every step.
Only part of this genome's gene assignments is listed here.

[Reactions]
- Ammonia => Carbamoyl phosphate. 2 ATP + Ammonia + CO2 + H2O <=> 2 ADP + Orthophosphate + Carbamoyl phosphate (R00149, EC 6.3.4.16). Catalysed by carbamoyl-phosphate synthase (ammonia): Cps1 (130869375).
- Ammonia => L-Glutamine. ATP + L-Glutamate + Ammonia <=> ADP + Orthophosphate + L-Glutamine (R00253, EC 6.3.1.2). Catalysed by glutamine synthetase: Glul (130874413).
- L-Glutamate <=> Ammonia. L-Glutamate + NAD+ + H2O <=> 2-Oxoglutarate + Ammonia + NADH + H+ (R00243, EC 1.4.1.3). Catalysed by glutamate dehydrogenase (NAD(P)+): Glud1 (130874386).
- L-Glutamate <=> Ammonia. L-Glutamate + NADP+ + H2O <=> 2-Oxoglutarate + Ammonia + NADPH + H+ (R00248, EC 1.4.1.3). Catalysed by glutamate dehydrogenase (NAD(P)+): Glud1.
- CO2 => HCO3-. HCO3- + H+ <=> CO2 + H2O (R10092, EC 4.2.1.1). Catalysed by carbonic anhydrase: Ca7 (130863358), Ca5a (130863866), Ca5b (130867698), 130872276, Ca12 (130873456), Ca3 (130887911), Ca9 (130888039), Ca1 (130888057), Ca8 (130888178), Ca13 (130888235), Ca14 (130889489); carbonic anhydrase 2: Ca2 (130887838).

Name of this pathway: Nitrogen metabolism - Chionomys nivalis (European snow vole)
KEGG pathway cnl00910
Class: Metabolism > Energy metabolism
